Glycine biosynthesis in Propionivibrio dicarboxylicus

Class: Amino-acid biosynthesis. Proteins placed by automatic annotation (unreviewed entries).

Sub-pathway: glycine from L-serine
Step 1 of 1: glycine hydroxymethyltransferase (EC 2.1.2.1). Genes: glyA (SAMN05660652_00887, A0A1G7Y4C8), glyA (SAMN05660652_02987, A0A1G8IGQ2)
  (6R)-5,10-methylene-5,6,7,8-tetrahydrofolate + glycine + H2O = (6S)-5,6,7,8-tetrahydrofolate + L-serine [RHEA:15481]
